Citric Acid Cycle in Sinomonas atrocyanea KCTC 3377
Subsystem of EMBL GEMs Sinomonas atrocyanea KCTC 3377, a genome-scale metabolic model of Sinomonas atrocyanea KCTC 3377. It holds 14 reactions and 19 genes.
The model file names no subsystems; reactions are grouped by the subsystem or pathway that their identifiers have in BiGG, VMH, KEGG or MetaCyc, so a group may be only a fragment of its pathway.

reaction | equation | compartment | EC | gene rule | PMID
Oxoglutarate dehydrogenase (dihydrolipoamide S-succinyltransferase) | CoA + S Succinyldihydrolipoamide => Succinyl-CoA + Dihydrolipoamide | cytosol | 2.3.1.61 | WP_066494297.1 or WP_066497467.1 | -
Succinyl-CoA synthetase (ADP-forming) | ATP + CoA + Succinate <=> ADP + Phosphate + Succinyl-CoA | cytosol | 6.2.1.5 | WP_066496299.1 and WP_066496303.1 | -
Fumarate reductase | 2-Demethylmenaquinol 8 + Fumarate => 2-Demethylmenaquinone 8 + Succinate | cytosol | 1.3.99.1 | WP_066496852.1 and WP_066496854.1 and WP_066496856.1 and WP_084249366.1 | -
Fumarase | Fumarate + H2O <=> L-Malate | cytosol | 4.2.1.2 | WP_084249376.1 | -
Malate dehydrogenase | L-Malate + NAD+ <=> H+ + NADH + Oxaloacetate | cytosol | 1.1.1.37 | WP_066497985.1 or WP_066499093.1 or WP_066499968.1 | -
Citrate synthase | Acetyl-CoA + H2O + Oxaloacetate => Citrate + CoA + H+ | cytosol | 2.3.3.3 | WP_066497345.1 or WP_066499002.1 | -
Aconitase | Citrate <=> Isocitrate | cytosol | 4.2.1.3 | WP_066497528.1 | -
Isocitrate dehydrogenase (NADP) | Isocitrate + NADP+ <=> 2-Oxoglutarate + CO2 + NADPH | cytosol | 1.1.1.42 | WP_066496807.1 | -
2 oxoglutarate decarboxylase | 2-Oxoglutarate + H+ => CO2 + Succinic semialdehyde | cytosol | 4.1.1.71 | WP_066498630.1 | -
Citrate lyase | Citrate => Acetate + Oxaloacetate | cytosol | 4.1.3.6 | WP_066502200.1 | -
Malate dehydrogenase (ubiquinone 8 as acceptor) | L-Malate + Ubiquinone-8 => Oxaloacetate + Ubiquinol-8 | cytosol | - | WP_066498390.1 | -
Malate dehydrogenase (menaquinone 8 as acceptor) | L-Malate + Menaquinone 8 => Menaquinol 8 + Oxaloacetate | cytosol | - | WP_066498390.1 | -
Fumarate reductase | Fumarate + Menaquinol 8 => Menaquinone 8 + Succinate | cytosol | - | WP_066496852.1 and WP_066496854.1 and WP_066496856.1 and WP_084249366.1 | -
Succinate dehydrogenase | FADH2 + Fumarate => FAD + Succinate | cytosol | 1.3.5.1 | WP_066496852.1 and WP_066496854.1 and WP_066496856.1 and WP_084249366.1 | -

Genes: WP_066497528.1, WP_066494297.1, WP_066497467.1, WP_066502200.1, WP_066497345.1, WP_066499002.1, WP_066496852.1, WP_066496854.1, WP_066496856.1, WP_084249366.1, WP_084249376.1, WP_066496807.1, WP_066497985.1, WP_066499093.1, WP_066499968.1, WP_066498390.1, WP_066498630.1, WP_066496299.1, WP_066496303.1